Carbohydrate metabolism > starch metabolism > granule initiation
Vaccinium macrocarpon, MapMan bin assignment (PLAZA 5.0)

Identifier: 3.2.1
Parent bin: Carbohydrate metabolism > starch metabolism
Child terms with annotated genes: Carbohydrate metabolism > starch metabolism > granule initiation > initiation factor (PTST2) (1); Carbohydrate metabolism > starch metabolism > granule initiation > initiation factor (PTST3) (1); Carbohydrate metabolism > starch metabolism > granule initiation > initiation factor (MRC/PII1) (1); Carbohydrate metabolism > starch metabolism > granule initiation > initiation factor (MFP1) (2)

Carbohydrate metabolism > starch metabolism > granule initiation > initiation factor (PTST2) (1):
- vmacro16321

Carbohydrate metabolism > starch metabolism > granule initiation > initiation factor (PTST3) (1):
- vmacro08784

Carbohydrate metabolism > starch metabolism > granule initiation > initiation factor (MRC/PII1) (1):
- vmacro05173

Carbohydrate metabolism > starch metabolism > granule initiation > initiation factor (MFP1) (2):
- vmacro16950
- vmacro18915
